Organism: Caulobacter vibrioides NA1000. Proteins placed by automatic annotation (unreviewed entries).

Sub-pathway: UDP from UMP (UMPK route)
Step 1 of 1: UMP kinase (EC 2.7.4.22). Genes: pyrH (CCNA_01998, A0A0H3C997)
  UMP + ATP = UDP + ADP [RHEA:24400]

Pathway: CTP biosynthesis via de novo pathway (pyrimidine metabolism) in Caulobacter vibrioides NA1000.
